Protoporphyrin-IX biosynthesis in Micromonospora arida

Class: Porphyrin-containing compound metabolism. Proteins placed by automatic annotation (unreviewed entries).

Sub-pathway: 5-aminolevulinate from L-glutamyl-tRNA(Glu)
Step 1 of 2: glutamyl-tRNA reductase (EC 1.2.1.70). Genes: hemA (DLJ58_02515, A0A3N9XMH0)
  (S)-4-amino-5-oxopentanoate + tRNA(Glu) + NADP(+) = L-glutamyl-tRNA(Glu) + NADPH + H(+) [RHEA:12344]
Step 2 of 2: glutamate-1-semialdehyde 2,1-aminomutase (EC 5.4.3.8). Genes: hemL (DLJ58_05595, A0A3N9XHQ2)
  (S)-4-amino-5-oxopentanoate = 5-aminolevulinate [RHEA:14265]

Sub-pathway: coproporphyrinogen-III from 5-aminolevulinate
Step 1 of 4: porphobilinogen synthase (EC 4.2.1.24). Genes: DLJ58_02500 (A0A3N9XLJ8)
  2 5-aminolevulinate = porphobilinogen + 2 H2O + H(+) [RHEA:24064]
Step 4 of 4: uroporphyrinogen decarboxylase (EC 4.1.1.37). Genes: hemE (DLJ58_00630, A0A3N9XQ56)
  uroporphyrinogen III + 4 H(+) = coproporphyrinogen III + 4 CO2 [RHEA:19865]
